Coenzyme metabolism > tetrapyrrol biosynthesis > 5-aminolevulinic acid formation
Salvia bowleyana, MapMan bin assignment (PLAZA 5.0)

Identifier: 7.12.1
Parent bin: Coenzyme metabolism > tetrapyrrol biosynthesis
Child terms with annotated genes: Coenzyme metabolism > tetrapyrrol biosynthesis > 5-aminolevulinic acid formation > glutamyl-tRNA synthetase (GluRS) (1); Coenzyme metabolism > tetrapyrrol biosynthesis > 5-aminolevulinic acid formation > glutamyl-tRNA reductase (2); Coenzyme metabolism > tetrapyrrol biosynthesis > 5-aminolevulinic acid formation > glutamyl-tRNA reductase regulation (3)

Coenzyme metabolism > tetrapyrrol biosynthesis > 5-aminolevulinic acid formation > glutamyl-tRNA synthetase (GluRS) (1):
SalBow1G4726

Coenzyme metabolism > tetrapyrrol biosynthesis > 5-aminolevulinic acid formation > glutamyl-tRNA reductase (2):
- SalBow2G1892
- SalBow6G2691

Coenzyme metabolism > tetrapyrrol biosynthesis > 5-aminolevulinic acid formation > glutamyl-tRNA reductase regulation (3):
- SalBow5G0362
- SalBow5G3644
- SalBow7G0632
